Poly-(R)-3-hydroxybutanoate biosynthesis in Haloarcula pellucida

Class: Biopolymer metabolism. Proteins placed by automatic annotation (unreviewed entries).

Other members. Genes: GCM10009030_38640 (A0A830GSP0), GCM10009030_38630 (A0A830GST1)
